Organism: Paenibacillus flagellatus. Proteins placed by automatic annotation (unreviewed entries).

Other members. Genes: DLM86_04560 (A0A2V5KE06)

Pathway: sucrose metabolism (glycan biosynthesis) in Paenibacillus flagellatus.
